Organism: Setaria viridis
Source: MapMan bin assignment (PLAZA 5.0)

Genes assigned to this bin (1):
- LOC117848678 (prefoldin subunit 3)

MapMan bin: Cytoskeleton organisation > actin and tubulin folding > Prefoldin co-chaperone complex > component PFD3
Identifier: 20.3.2.3
Parent bin: Cytoskeleton organisation > actin and tubulin folding > Prefoldin co-chaperone complex
